A KEGG organism pathway
Organism: Staphylococcus chromogenes (Prokaryotes > Bacteria > Bacilli > Staphylococcus)
The steps and any description are KEGG's general ones. This genome's genes are matched to them by orthology.

Genes
* DWB92_09955: phosphopyruvate hydratase [K01689; EC 4.2.1.11]
* pnp (DWB92_07490): polyribonucleotide nucleotidyltransferase [K00962; EC 2.7.7.8]
* rnr (DWB92_09935): ribonuclease R [K12573; EC 3.1.13.1]
* DWB92_03700: DEAD/DEAH box helicase [K05592; EC 5.6.2.7]
* DWB92_06635: ATP-dependent DNA helicase RecQ [K03654; EC 5.6.2.4]
* recQ (DWB92_10270): DNA helicase RecQ [K03654; EC 5.6.2.4]
* rny (DWB92_07425): ribonuclease Y [K18682; EC 3.1.-.-]
* DWB92_08355: ribonuclease J [K12574; EC 3.1.-.-]
* pfkA (DWB92_05655): 6-phosphofructokinase [K00850; EC 2.7.1.11]
* DWB92_06155: molecular chaperone DnaK [K04043]
* groL (DWB92_03930): chaperonin GroEL [K04077; EC 5.6.1.7]
* hfq (DWB92_07325): RNA chaperone Hfq [K03666]
* DWB92_04655: RNA degradosome polyphosphate kinase [K00937; EC 2.7.4.1]

This pathway is RNA degradation - Staphylococcus chromogenes.
KEGG pathway schr03018
Class: Genetic Information Processing > Folding, sorting and degradation

The correct processing, quality control and turnover of cellular RNA molecules are critical to many aspects in the expression of genetic information. In eukaryotes, two major pathways of mRNA decay exist and both pathways are initiated by poly(A) shortening of the mRNA. In the 5' to 3' pathway, this is followed by decapping which then permits the 5' to 3' exonucleolytic degradation of transcripts. In the 3' to 5' pathway, the exosome, a large multisubunit complex, plays a key role. The exosome exists in archaeal cells, too. In bacteria, endoribonuclease E, a key enzyme involved in RNA decay and processing, organizes a protein complex called degradosome. RNase E or R interacts with the phosphate-dependent exoribonuclease polynucleotide phosphorylase, DEAD-box helicases, and additional factors in the RNA-degrading complex.
